One subsystem of AGORA2 Ralstonia sp 5 2 56FAA, a genome-scale metabolic model of Ralstonia sp 5 2 56FAA, version 2.01: 18 reactions and 4 genes.

1. Hydrolysis of L-alanyl-L-aspartate, EC 3.4.11.23
   L-alanyl-L-aspartate + H2O <-> L-alanine + L-aspartate  (cytosol)
   Genes: HMPREF0989_RS01230 or HMPREF0989_RS18970 or HMPREF0989_RS17620 or HMPREF0989_RS01350 or HMPREF0989_RS01350

2. Hydrolysis of L-alanyl-L-glutamine, EC 3.4.11.23
   L-alanyl-L-glutamine + H2O <-> L-alanine + L-glutamine  (cytosol)
   Genes: HMPREF0989_RS01230 or HMPREF0989_RS18970 or HMPREF0989_RS17620 or HMPREF0989_RS01350 or HMPREF0989_RS01350

3. Hydrolysis of L-alanyl-L-glutamate, EC 3.4.11.23
   L-alanyl-L-glutamate + H2O <-> L-alanine + L-glutamate  (cytosol)
   Genes: HMPREF0989_RS01230 or HMPREF0989_RS18970 or HMPREF0989_RS17620 or HMPREF0989_RS01350 or HMPREF0989_RS01350

4. Hydrolysis of L-alanylglycine, EC 3.4.11.23
   L-alanylglycine + H2O <-> L-alanine + Glycine  (cytosol)
   Genes: HMPREF0989_RS01230 or HMPREF0989_RS18970 or HMPREF0989_RS17620 or HMPREF0989_RS01350 or HMPREF0989_RS01350

5. Hydrolysis of L-alanyl-L-histidine, EC 3.4.11.23
   L-alanyl-L-histidine + H2O <-> L-alanine + L-histidine  (cytosol)
   Genes: HMPREF0989_RS01230 or HMPREF0989_RS18970 or HMPREF0989_RS17620 or HMPREF0989_RS01350 or HMPREF0989_RS01350

6. Hydrolysis of L-alanyl-L-leucine, EC 3.4.11.23
   L-alanyl-L-leucine + H2O <-> L-alanine + L-leucine  (cytosol)
   Genes: HMPREF0989_RS01230 or HMPREF0989_RS18970 or HMPREF0989_RS17620 or HMPREF0989_RS01350 or HMPREF0989_RS01350

7. Hydrolysis of L-alanyl-L-threonine, EC 3.4.11.23
   L-alanyl-L-threonine + H2O <-> L-alanine + L-threonine  (cytosol)
   Genes: HMPREF0989_RS01230 or HMPREF0989_RS18970 or HMPREF0989_RS17620 or HMPREF0989_RS01350 or HMPREF0989_RS01350

8. Hydrolysis of L-methionyl-L-alanine, EC 3.4.11.23
   H2O + L-methionyl-L-alanine <-> L-alanine + L-methionine  (cytosol)
   Genes: HMPREF0989_RS01230 or HMPREF0989_RS18970 or HMPREF0989_RS17620 or HMPREF0989_RS01350 or HMPREF0989_RS01350

9. Hydrolysis of Glycyl-L-methionine, EC 3.4.11.23
   Glycyl-L-methionine + H2O <-> Glycine + L-methionine  (cytosol)
   Genes: HMPREF0989_RS01230 or HMPREF0989_RS18970 or HMPREF0989_RS17620 or HMPREF0989_RS01350 or HMPREF0989_RS01350

10. Hydrolysis of Glycyl-L-asparagine, EC 3.4.11.23
   Glycyl-L-asparagine + H2O <-> L-asparagine + Glycine  (cytosol)
   Genes: HMPREF0989_RS01230 or HMPREF0989_RS18970 or HMPREF0989_RS17620 or HMPREF0989_RS01350 or HMPREF0989_RS01350

11. Hydrolysis of Glycyl-L-aspartate, EC 3.4.11.23
   Glycyl-L-aspartate + H2O <-> L-aspartate + Glycine  (cytosol)
   Genes: HMPREF0989_RS01230 or HMPREF0989_RS18970 or HMPREF0989_RS17620 or HMPREF0989_RS01350 or HMPREF0989_RS01350

12. Hydrolysis of Glycyl-L-glutamine, EC 3.4.11.23
   Glycyl-L-glutamine + H2O <-> L-glutamine + Glycine  (cytosol)
   Genes: HMPREF0989_RS01230 or HMPREF0989_RS18970 or HMPREF0989_RS17620 or HMPREF0989_RS01350 or HMPREF0989_RS01350

13. Hydrolysis of Glycyl-L-glutamate, EC 3.4.11.23
   Glycyl-L-glutamate + H2O <-> L-glutamate + Glycine  (cytosol)
   Genes: HMPREF0989_RS01230 or HMPREF0989_RS18970 or HMPREF0989_RS17620 or HMPREF0989_RS01350 or HMPREF0989_RS01350

14. Hydrolysis of Glycylleucine, EC 3.4.11.2
   Glycylleucine + H2O <-> Glycine + L-leucine  (cytosol)
   Genes: HMPREF0989_RS01230 or HMPREF0989_RS18970 or HMPREF0989_RS17620 or HMPREF0989_RS01350 or HMPREF0989_RS01350

15. Hydrolysis of Glycylphenylalanine, EC 3.4.11.2
   Glycylphenylalanine + H2O <-> Glycine + L-phenylalanine  (cytosol)
   Genes: HMPREF0989_RS01230 or HMPREF0989_RS18970 or HMPREF0989_RS17620 or HMPREF0989_RS01350 or HMPREF0989_RS01350

16. Hydrolysis of Prolylglycine, EC 3.4.13.18
   Glycylproline + H2O <-> Glycine + L-proline  (cytosol)
   Genes: HMPREF0989_RS01230 or HMPREF0989_RS18970 or HMPREF0989_RS17620 or HMPREF0989_RS01350 or HMPREF0989_RS01350

17. Hydrolysis of Glycyl-L-tyrosine, EC 3.4.11.23
   Glycyl-L-tyrosine + H2O <-> Glycine + L-tyrosine  (cytosol)
   Genes: HMPREF0989_RS01230 or HMPREF0989_RS18970 or HMPREF0989_RS17620 or HMPREF0989_RS01350 or HMPREF0989_RS01350

18. Gly-Cys aminopeptidase
   Gly-Cys + H2O -> L-cysteine + Glycine  (cytosol)
   Genes: HMPREF0989_RS01230 or HMPREF0989_RS18970 or HMPREF0989_RS17620 or HMPREF0989_RS01350 or HMPREF0989_RS01350

Subsystem: Peptide metabolism